Organism: Leptobrachium leishanense. Proteins placed by automatic annotation (unreviewed entries).

Sub-pathway: FAD from FMN
Step 1 of 1: FAD synthase (EC 2.7.7.2). Genes: FLAD1 (A0A8C5Q5Q7)
  FMN + ATP + H(+) = FAD + diphosphate [RHEA:17237]

Pathway: FAD biosynthesis (cofactor biosynthesis) in Leptobrachium leishanense.
